Regulon: BnaC09g43890D targets
Species: Brassica napus
Database: PlantRegMap
Method: promoter motif matches that lie in conserved elements or pass the FunTFBS conservation filter

Targets with a functional binding site (FunTFBS) (122):
BnaA01g03090D, BnaA02g08760D, BnaA02g12700D, BnaA02g25290D, BnaA02g30620D, BnaA02g34920D, BnaA02g35620D, BnaA02g36130D, BnaA03g10830D, BnaA03g16500D, BnaA03g24790D, BnaA03g28960D, BnaA03g35840D, BnaA03g36220D, BnaA03g37040D, BnaA03g37350D, BnaA03g40270D, BnaA03g46560D, BnaA03g50770D, BnaA03g51340D, BnaA04g02880D, BnaA04g12220D, BnaA04g12970D, BnaA04g22510D, BnaA05g13980D,
BnaA05g21960D, BnaA06g06500D, BnaA06g07590D, BnaA06g11820D, BnaA06g19880D, BnaA06g20640D, BnaA07g01480D, BnaA07g04080D, BnaA07g09450D, BnaA07g23000D, BnaA07g23100D, BnaA07g25130D, BnaA07g27850D, BnaA07g30320D, BnaA08g02100D, BnaA08g11700D, BnaA08g19800D, BnaA08g24390D, BnaA08g25650D, BnaA09g09900D, BnaA09g15910D, BnaA09g29030D, BnaA09g42550D, BNAA09G44110D, BNAA10G16080D,
BnaA10g21610D, BnaA10g22750D, BnaA10g27140D, BnaAnng08560D, BnaAnng12240D, BnaAnng16290D, BnaC01g00700D, BnaC01g16140D, BnaC01g18970D, BnaC01g18980D, BnaC01g34410D, BnaC01g38000D, BnaC01g42760D, BnaC02g00200D, BnaC02g12460D, BnaC02g24250D, BnaC02g31600D, BnaC02g43530D, BnaC02g46930D, BnaC02g46940D, BnaC03g04210D, BnaC03g28470D, BnaC03g34140D, BnaC03g43280D, BnaC03g43750D,
BnaC03g55310D, BnaC03g56870D, BnaC03g65510D, BnaC03g68700D, BnaC03g68710D, BnaC03g74700D, BnaC03g77110D, BnaC04g05950D, BnaC04g15260D, BnaC04g25410D, BnaC04g46830D, BnaC04g56110D, BNAC05G00730D, BnaC05g00740D, BnaC05g02460D, BnaC05g03310D, BnaC05g08110D, BnaC05g09030D, BnaC05g10600D, BnaC05g13660D, BnaC05g20250D, BnaC05g35190D, BnaC05g43050D, BnaC06g04550D, BnaC06g12330D,
BnaC06g21430D, BnaC06g24370D, BnaC06g26910D, BnaC06g30490D, BnaC06g33770D, BnaC07g01180D, BnaC07g08840D, BnaC07g12300D, BnaC07g42230D, BnaC08g14430D, BnaC09g09780D, BnaC09g09930D, BnaC09g14350D, BNAC09G38920D, BnaC09g44330D, BnaC09g45800D, BnaCnng01610D, BnaCnng03280D, BnaCnng38610D, BnaCnng40020D, BnaCnng78160D, BnaUnng02910D
